Mitotic Spindle Checkpoint

Organism: Bos taurus
Source: Reactome R-BTA-69618; GO: mitotic spindle assembly checkpoint signaling (GO:0007094)

Inferred computationally, by protein orthology, from the curated human pathway; names of forms and residue numbers follow that pathway's proteins.

Parent pathway: Cell Cycle Checkpoints
Sub-pathways:
- Amplification of signal from the kinetochores (followed by: Inhibition of the proteolytic activity of APC/C required for the onset of anaphase by mitotic spindle checkpoint components)
- Inhibition of the proteolytic activity of APC/C required for the onset of anaphase by mitotic spindle checkpoint components

Evidence (PubMed): 12360190, 14593737

Members (sub-pathways included) (109): A0A3Q1M6A8, A0A3Q1M862, A0A3Q1NKE0, AHCTF1, ANAPC1, ANAPC10, ANAPC11, ANAPC15, ANAPC16, ANAPC2, ANAPC4, ANAPC5, ANAPC7, AURKB, B9D2, BIRC5, BUB1, BUB1B, BUB3, CDC16, CDC20, CDC23, CDC26, CDC27, CDCA8, CENPC, CENPE, CENPF, CENPH, CENPI, CENPK, CENPL, CENPM, CENPO, CENPP, CENPQ, CENPS, CKAP5, CLASP1, CLASP2, CLIP1, DSN1, DYNC1H1, DYNC1I1, DYNC1LI1, DYNC1LI2, DYNLL1, DYNLL2, ERCC6L, F1MTW3, F1MUQ7, F1N7G9, G3MXW4, G5E613, INCENP, KIF2B, KNL1, KNTC1, LOC101906134, LOC780876, MAD1L1, MAPRE1, MIS12, NDC80, NDE1, NDEL1, NSL1, NUDC, NUF2, NUP107, NUP133, NUP160, NUP37, NUP43, NUP85, NUP98, PAFAH1B1, PLK1, PMF1, PPP1CC, PPP2CA, PPP2CB, PPP2R1A, PPP2R1B, PPP2R5A, PPP2R5B, PPP2R5C, PPP2R5D, PPP2R5E, RANBP2, RANGAP1, RCC2, RPS27, SEC13, SEH1L, SGO1, SGO2, SKA1, SPC24, SPC25, SPDL1, TAOK1, UBE2C, UBE2D1, UBE2E1, UBE2S, XPO1, ZW10, ZWILCH